NAD(+) biosynthesis in Halopseudomonas yangmingensis

Class: Cofactor biosynthesis. Proteins placed by automatic annotation (unreviewed entries).

Sub-pathway: iminoaspartate from L-aspartate (oxidase route)
Step 1 of 1: L-aspartate oxidase (EC 1.4.3.16). Genes: SAMN05216217_10161 (A0A1I4N5R4)
  L-aspartate + O2 = iminosuccinate + H2O2 [RHEA:25876]

Sub-pathway: quinolinate from iminoaspartate
Step 1 of 1: quinolinate synthase (EC 2.5.1.72). Genes: nadA (SAMN05216217_101315, A0A1I4NGW6)
  iminosuccinate + dihydroxyacetone phosphate = quinolinate + phosphate + 2 H2O + H(+) [RHEA:25888]

Sub-pathway: nicotinate D-ribonucleotide from quinolinate
Step 1 of 1: nicotinate-nucleotide diphosphorylase (carboxylating) (EC 2.4.2.19). Genes: SAMN05216217_103147 (A0A1I4PWL0)
  nicotinate beta-D-ribonucleotide + CO2 + diphosphate = quinolinate + 5-phospho-alpha-D-ribose 1-diphosphate + 2 H(+) [RHEA:12733]

Sub-pathway: deamido-NAD(+) from nicotinate D-ribonucleotide
Step 1 of 1: nicotinate-nucleotide adenylyltransferase (EC 2.7.7.18). Genes: nadD (SAMN05216217_103201, A0A1I4Q0I0)
  nicotinate beta-D-ribonucleotide + ATP + H(+) = deamido-NAD(+) + diphosphate [RHEA:22860]

Sub-pathway: NAD(+) from deamido-NAD(+) (L-Gln route)
Step 1 of 1: NAD(+) synthase (glutamine-hydrolyzing) (EC 6.3.5.1). Genes: nadE (SAMN05216217_103127, A0A1I4PVS4)
  deamido-NAD(+) + L-glutamine + ATP + H2O = L-glutamate + AMP + diphosphate + NAD(+) + H(+) [RHEA:24384]
